Methane metabolism - Alloactinosynnema sp. L-07
KEGG pathway alo00680
Organism: Alloactinosynnema sp. L-07 (Prokaryotes > Bacteria > Actinomycetota > Alloactinosynnema)
The steps and any description are KEGG's general ones. This genome's genes are matched to them by orthology.
Class: Metabolism > Energy metabolism

Methane is metabolized principally by methanotrophs and methanogens in the global carbon cycle. Methanotrophs consume methane as the only source of carbon, while methanogens produce methane as a metabolic byproduct. Methylotrophs, which are microorganisms that can obtain energy for growth by oxidizing one-carbon compounds, such as methanol and methane, are situated between methanotrophs and methanogens. Methanogens can obtain energy for growth by converting a limited number of substrates to methane under anaerobic conditions. Three types of methanogenic pathways are known: CO2 to methane, methanol to methane, and acetate to methane. Methanogens use 2-mercaptoethanesulfonate (CoM; coenzyme M) as the terminal methyl carrier in methanogenesis and have four enzymes for CoM biosynthesis. Coenzyme B-Coenzyme M heterodisulfide reductase (Hdr), requiring for the final reaction steps of methanogenic pathway, is divided into two types: cytoplasmic HdrABC in most methanogens and membrane-bound HdrED in Methanosarcina species. In methanotrophs and methyltrophs methane is oxidized to form formaldehyde, which is at the diverging point for further oxidation to CO2 for energy source and assimilation for biosynthesis. There are three pathways that convert formaldehyde to C2 or C3 compounds: serine pathway, ribulose monophosphate pathway, and xylulose monophosphate pathway. The first two pathways are found in prokaryotes and the third is found in yeast. As a special case of methylotrophs, various amines can be used as carbon sources in trimethylamine metabolism.

[Serine biosynthesis, glycerate-3P => serine (module M00020, complete in this genome)]
1. 3-Phospho-D-glycerate => 3-Phosphonooxypyruvate. 3-Phospho-D-glycerate + NAD+ <=> 3-Phosphonooxypyruvate + NADH + H+ (R01513, EC 1.1.1.95). Catalysed by D-3-phosphoglycerate dehydrogenase / 2-oxoglutarate reductase: CRK58880.
2. 3-Phosphonooxypyruvate => O-Phospho-L-serine. O-Phospho-L-serine + 2-Oxoglutarate <=> 3-Phosphonooxypyruvate + L-Glutamate (R04173, EC 2.6.1.52). Catalysed by phosphoserine aminotransferase: CRK61329.
3. O-Phospho-L-serine => L-Serine. O-Phospho-L-serine + H2O <=> L-Serine + Orthophosphate (R00582, EC 3.1.3.3). Catalysed by phosphoserine phosphatase: CRK62164.

[F420 biosynthesis, archaea (module M00378, partly present)]
1. 5-Amino-6-(1-D-ribitylamino)uracil => 5-Amino-5-(4-hydroxybenzyl)-6-(D-ribitylimino)-5,6-dihydrouracil. 5-Amino-6-(1-D-ribitylamino)uracil + L-Tyrosine + S-Adenosyl-L-methionine <=> 5-Amino-5-(4-hydroxybenzyl)-6-(D-ribitylimino)-5,6-dihydrouracil + Iminoglycine + L-Methionine + 5'-Deoxyadenosine (R12161, EC 2.5.1.147). Catalysed by FO synthase: CRK57346.
2. 5-Amino-5-(4-hydroxybenzyl)-6-(D-ribitylimino)-5,6-dihydrouracil => 7,8-Didemethyl-8-hydroxy-5-deazariboflavin. 5-Amino-5-(4-hydroxybenzyl)-6-(D-ribitylimino)-5,6-dihydrouracil + S-Adenosyl-L-methionine <=> 7,8-Didemethyl-8-hydroxy-5-deazariboflavin + Ammonia + L-Methionine + 5'-Deoxyadenosine (R12162, EC 4.3.1.32). Catalysed by FO synthase: CRK57346.
3. New starting compound: (2S)-2-Phospholactate => (2S)-Lactyl-2-diphospho-5'-guanosine. (2S)-2-Phospholactate + GTP <=> (2S)-Lactyl-2-diphospho-5'-guanosine + Diphosphate (R09397, EC 2.7.7.68). Catalysed by 2-phospho-L-lactate/phosphoenolpyruvate guanylyltransferase: CRK58729.
4. (2S)-Lactyl-2-diphospho-5'-guanosine + 7,8-Didemethyl-8-hydroxy-5-deazariboflavin => Coenzyme F420-0. 7,8-Didemethyl-8-hydroxy-5-deazariboflavin + (2S)-Lactyl-2-diphospho-5'-guanosine <=> Coenzyme F420-0 + GMP (R09398, EC 2.7.8.28). Catalysed by LPPG:FO 2-phospho-L-lactate transferase: CRK59728.
5. Coenzyme F420-0 => Coenzyme F420-1. Coenzyme F420-0 + GTP + L-Glutamate <=> Coenzyme F420-1 + GDP + Orthophosphate (R09399, EC 6.3.2.31). Catalysed by dehydro coenzyme F420 reductase / coenzyme F420-0:L-glutamate ligase / coenzyme F420-1:gamma-L-glutamate ligase: CRK59729.
6. Coenzyme F420-1 => Coenzyme F420. Coenzyme F420-1 + GTP + L-Glutamate <=> Coenzyme F420 + GDP + Orthophosphate (R09400, EC 6.3.2.34). Catalysed by dehydro coenzyme F420 reductase / coenzyme F420-0:L-glutamate ligase / coenzyme F420-1:gamma-L-glutamate ligase: CRK59729.

[Formaldehyde assimilation, serine pathway (module M00346, partly present)]
1. Glycine => L-Serine. 5,10-Methylenetetrahydrofolate + Glycine + H2O <=> Tetrahydrofolate + L-Serine (R00945, EC 2.1.2.1). Catalysed by glycine hydroxymethyltransferase: CRK61122, CRK58316, CRK59144.
2. L-Serine => Hydroxypyruvate. L-Serine + Glyoxylate <=> Hydroxypyruvate + Glycine (R00588, EC 2.6.1.45). Catalysed by alanine-glyoxylate transaminase / serine-glyoxylate transaminase / serine-pyruvate transaminase: CRK58092.
3. Hydroxypyruvate => D-Glycerate. Reaction R01388. No gene is listed for this step.
4. D-Glycerate => 2-Phospho-D-glycerate. Reaction R08572. No gene is listed for this step.
5. 2-Phospho-D-glycerate <=> Phosphoenolpyruvate. 2-Phospho-D-glycerate <=> Phosphoenolpyruvate + H2O (R00658, EC 4.2.1.11). Catalysed by enolase 1/2/3: CRK61524.
6. Phosphoenolpyruvate => Oxaloacetate. Reaction R00345. No gene is listed for this step.
7. Oxaloacetate => (S)-Malate. (S)-Malate + NAD+ <=> Oxaloacetate + NADH + H+ (R00342, EC 1.1.1.37). Catalysed by malate dehydrogenase: CRK59891.
8. (S)-Malate => L-Malyl-CoA. Reaction R01256. No gene is listed for this step.
9. L-Malyl-CoA => Glyoxylate. L-Malyl-CoA <=> Acetyl-CoA + Glyoxylate (R00473, EC 4.1.3.24). Catalysed by malyl-CoA/(S)-citramalyl-CoA lyase: CRK61727.
10. Glyoxylate => Glycine. Reaction R00588 (CRK58092), as in step 2 of module M00346.

[Coenzyme M biosynthesis (module M00358, partly present)]
1. Phosphoenolpyruvate => (2R)-O-Phospho-3-sulfolactate. Reaction R07476. No gene is listed for this step.
2. (2R)-O-Phospho-3-sulfolactate => (2R)-3-Sulfolactate. (2R)-O-Phospho-3-sulfolactate + H2O <=> (2R)-3-Sulfolactate + Orthophosphate (R05789, EC 3.1.3.71). Catalysed by 2-phosphosulfolactate phosphatase: CRK55376.
3. (2R)-3-Sulfolactate => 3-Sulfopyruvate. (2R)-3-Sulfolactate + NAD+ <=> 3-Sulfopyruvate + NADH + H+ (R07136, EC 1.1.1.37). Catalysed by malate dehydrogenase: CRK59891.
4. 3-Sulfopyruvate => Sulfoacetaldehyde. 3-Sulfopyruvate <=> Sulfoacetaldehyde + CO2 (R05774, EC 4.1.1.79). Catalysed by sulfopyruvate decarboxylase subunit alpha: CRK57521; sulfopyruvate decarboxylase subunit beta: CRK57522.
5. Sulfoacetaldehyde => Coenzyme M. Reaction R09153. No gene is listed for this step.

[Formaldehyde assimilation, ribulose monophosphate pathway (module M00345, partly present)]
1. D-Ribulose 5-phosphate + Formaldehyde => D-arabino-Hex-3-ulose 6-phosphate. Reaction R05338. No gene is listed for this step.
2. D-arabino-Hex-3-ulose 6-phosphate => D-Fructose 6-phosphate. Reaction R05339. No gene is listed for this step.
3. D-Fructose 6-phosphate => D-Fructose 1,6-bisphosphate. ATP + D-Fructose 6-phosphate <=> ADP + D-Fructose 1,6-bisphosphate (R00756, EC 2.7.1.11). Catalysed by ATP-dependent phosphofructokinase / diphosphate-dependent phosphofructokinase: CRK55716.
4. D-Fructose 1,6-bisphosphate <=> D-Glyceraldehyde 3-phosphate. D-Fructose 1,6-bisphosphate <=> Glycerone phosphate + D-Glyceraldehyde 3-phosphate (R01068, EC 4.1.2.13). Catalysed by fructose-bisphosphate aldolase, class II: CRK57381, CRK60485.

[Further reactions]
Acetate <=> Acetyl-CoA. ATP + Acetate + CoA <=> AMP + Diphosphate + Acetyl-CoA (R00235, EC 6.2.1.1). Catalysed by acetyl-CoA synthetase: CRK61064, CRK57270.
D-Fructose 1,6-bisphosphate => D-Fructose 6-phosphate. D-Fructose 1,6-bisphosphate + H2O <=> D-Fructose 6-phosphate + Orthophosphate (R00762, EC 3.1.3.11). Catalysed by fructose-1,6-bisphosphatase II: CRK61615.
L-Serine => 5,10-Methylenetetrahydromethanopterin. L-Serine + 5,6,7,8-Tetrahydromethanopterin <=> 5,10-Methylenetetrahydromethanopterin + Glycine + H2O (R09099, EC 2.1.2.1). Catalysed by glycine hydroxymethyltransferase: CRK61122, CRK58316, CRK59144.
2-Phospho-D-glycerate <=> 3-Phospho-D-glycerate (R01518, EC 5.4.2.11). Catalysed by 2,3-bisphosphoglycerate-dependent phosphoglycerate mutase: CRK60228; 2,3-bisphosphoglycerate-dependent phosphoglycerate mutase: CRK59523.
Phosphoenolpyruvate => Enolpyruvoyl-2-diphospho-5'-guanosine. Phosphoenolpyruvate + GTP <=> Enolpyruvoyl-2-diphospho-5'-guanosine + Diphosphate (R12646, EC 2.7.7.105). Catalysed by 2-phospho-L-lactate/phosphoenolpyruvate guanylyltransferase: CRK58729.
Enolpyruvoyl-2-diphospho-5'-guanosine + 7,8-Didemethyl-8-hydroxy-5-deazariboflavin => Dehydro coenzyme F420-0. Enolpyruvoyl-2-diphospho-5'-guanosine + 7,8-Didemethyl-8-hydroxy-5-deazariboflavin <=> GMP + Dehydro coenzyme F420-0 (R12648, EC 2.7.8.28). Catalysed by LPPG:FO 2-phospho-L-lactate transferase: CRK59728.
Dehydro coenzyme F420-0 => Coenzyme F420-0. Coenzyme F420-0 + FMN <=> Dehydro coenzyme F420-0 + Reduced FMN (R12720, EC 1.3.8.17). Catalysed by dehydro coenzyme F420 reductase / coenzyme F420-0:L-glutamate ligase / coenzyme F420-1:gamma-L-glutamate ligase: CRK59729.
Pyruvate => Phosphoenolpyruvate. ATP + Pyruvate + H2O <=> AMP + Phosphoenolpyruvate + Orthophosphate (R00199, EC 2.7.9.2). Catalysed by pyruvate, water dikinase: CRK56585, CRK56586, CRK56542.
S-(Hydroxymethyl)glutathione => S-Formylglutathione. S-(Hydroxymethyl)glutathione + NAD+ <=> S-Formylglutathione + NADH + H+ (R06983, EC 1.1.1.284). Catalysed by S-(hydroxymethyl)glutathione dehydrogenase / alcohol dehydrogenase: CRK58325.

[Compounds on the reference map, across all species]
CO2; Pyruvate; Acetyl-CoA; Acetate; Oxaloacetate; Glycine; Glyoxylate; Formate; L-Serine; Formaldehyde; Phosphoenolpyruvate; L-Tyrosine; D-Fructose 6-phosphate; Tetrahydrofolate; Glycerone phosphate; D-Glyceraldehyde 3-phosphate; Methanol; 5,10-Methylenetetrahydrofolate; (S)-Malate; Hydroxypyruvate; Glycerone; 3-Phospho-D-glycerate; D-Ribulose 5-phosphate; Methylamine; Acetyl phosphate; D-Xylulose 5-phosphate; CO; D-Glycerate; 2-Oxoadipate; D-Fructose 1,6-bisphosphate; Tyramine; Dimethylamine; Trimethylamine; Sulfoacetaldehyde; 2-Phospho-D-glycerate; Methanofuran; Coenzyme F420; Formylmethanofuran; O-Phospho-L-serine; S-Formylglutathione; N-Methyl-L-glutamate; Reduced coenzyme F420; Trimethylamine N-oxide; 5,6,7,8-Tetrahydromethanopterin; 5-Formyl-5,6,7,8-tetrahydromethanopterin; Methane; 3-Phosphonooxypyruvate; Coenzyme M; 2-(Methylthio)ethanesulfonate; 5,10-Methenyltetrahydromethanopterin; L-Malyl-CoA; 5,10-Methylenetetrahydromethanopterin; 5-Methyl-5,6,7,8-tetrahydromethanopterin; Coenzyme B; 5-Amino-6-(1-D-ribitylamino)uracil; Coenzyme M 7-mercaptoheptanoylthreonine-phosphate heterodisulfide; 3-Sulfopyruvate; D-arabino-Hex-3-ulose 6-phosphate; (2R)-O-Phospho-3-sulfolactate; (2R)-3-Sulfolactate; S-(Hydroxymethyl)glutathione; (R)-(Homo)2-citrate; 2-Oxopimelate; 2-Oxosuberate; 7-Oxoheptanoic acid; 7-Mercaptoheptanoic acid; 7-Mercaptoheptanoylthreonine; (-)-threo-Iso(homo)2-citrate; (R)-(Homo)3-citrate; (-)-threo-Iso(homo)3-citrate; 5-Methyl-H4SPT; Tetrahydrosarcinapterin; Coenzyme F420-3; Coenzyme F420-1; Coenzyme F420-0; 7,8-Didemethyl-8-hydroxy-5-deazariboflavin; (2S)-Lactyl-2-diphospho-5'-guanosine; (2S)-2-Phospholactate; cis-(Homo)2-aconitate; cis-(Homo)3-aconitate; gamma-Glutamyltyramine; (5-Formylfuran-3-yl)methyl phosphate; [5-(Aminomethyl)furan-3-yl]methyl phosphate; [5-(Aminomethyl)furan-3-yl]methyl diphosphate; (4-{4-[2-(gamma-L-Glutamylamino)ethyl]phenoxymethyl}furan-2-yl)methanamine; 5-Amino-5-(4-hydroxybenzyl)-6-(D-ribitylimino)-5,6-dihydrouracil; Dehydro coenzyme F420-0; Enolpyruvoyl-2-diphospho-5'-guanosine

[Modules complete in this genome]
Serine biosynthesis, glycerate-3P => serine (M00020)

[Related pathways]
Glycolysis / Gluconeogenesis; Pentose phosphate pathway; Glycine, serine and threonine metabolism; Lysine biosynthesis; Glyoxylate and dicarboxylate metabolism; Other carbon fixation pathways; Riboflavin metabolism; Folate biosynthesis; Nitrogen metabolism; Sulfur metabolism
